L-methionine biosynthesis via salvage pathway in Octadecabacter arcticus 238

Class: Amino-acid biosynthesis. Proteins placed by automatic annotation (unreviewed entries).

Sub-pathway: S-methyl-5-thio-alpha-D-ribose 1-phosphate from S-methyl-5'-thioadenosine (phosphorylase route)
Step 1 of 1: S-methyl-5'-thioadenosine phosphorylase (EC 2.4.2.28). Genes: mtnP (OA238_c31480, M9RTH4)
  S-methyl-5'-thioadenosine + phosphate = 5-(methylsulfanyl)-alpha-D-ribose 1-phosphate + adenine [RHEA:11852]

Sub-pathway: L-methionine from S-methyl-5-thio-alpha-D-ribose 1-phosphate
Step 1 of 6: S-methyl-5-thioribose-1-phosphate isomerase (EC 5.3.1.23). Genes: mtnA (OA238_c03810, M9RDG3)
  5-(methylsulfanyl)-alpha-D-ribose 1-phosphate = 5-(methylsulfanyl)-D-ribulose 1-phosphate [RHEA:19989]
